Amino acid metabolism

Organism: Phoenix dactylifera
Source: Plant Reactome R-PDA-2744343; GO: amino acid metabolic process (GO:0006520)

Inferred computationally, by protein orthology, from the curated rice pathway; names of forms and residue numbers follow that pathway's proteins.

Parent pathway: Metabolism and regulation
Sub-pathways:
- Citrulline-nitric oxide cycle
- Methionine salvage pathway
- S-adenosyl-L-methionine cycle
- S-methylmethionine cycle
- Amino acid biosynthesis
- Amino acid catabolism

Members (sub-pathways included) (218): PDK_30s1007221g014, PDK_30s1010681g001, PDK_30s1010681g002, PDK_30s1011411g005, PDK_30s1013241g005, PDK_30s1014831g004, PDK_30s1022901g001, PDK_30s1024561g005, PDK_30s1027561g003, PDK_30s1036201g002, PDK_30s1039401g003, PDK_30s1047271g001, PDK_30s1047451g001, PDK_30s1059561g002, PDK_30s1061801g001, PDK_30s1062151g001, PDK_30s1063581g005, PDK_30s1067401g003, PDK_30s1067401g004, PDK_30s1069501g004, PDK_30s1070141g015, PDK_30s1072871g002, PDK_30s1081791g001, PDK_30s1083451g004, PDK_30s1092181g005, PDK_30s1093481g002, PDK_30s1098211g002, PDK_30s1105441g003, PDK_30s1109381g003, PDK_30s1109631g001, PDK_30s1113441g002, PDK_30s1116341g012, PDK_30s1122501g001, PDK_30s1122781g001, PDK_30s1122781g002, PDK_30s1124621g001, PDK_30s1129701g002, PDK_30s1131601g004, PDK_30s1133641g004, PDK_30s1143291g003, PDK_30s1143321g001, PDK_30s1143371g001, PDK_30s1151561g004, PDK_30s1151561g005, PDK_30s1160101g001, PDK_30s1163881g001, PDK_30s1168561g001, PDK_30s1169651g001, PDK_30s1174331g001, PDK_30s1176061g004, PDK_30s1177951g003, PDK_30s1182231g003, PDK_30s1183641g001, PDK_30s1189901g002, PDK_30s1196241g001, PDK_30s1200011g001, PDK_30s1200091g001, PDK_30s1207141g006, PDK_30s654701g004, PDK_30s65509210g002, PDK_30s65509256g001, PDK_30s6550926g018, PDK_30s6550938g009, PDK_30s65509468g008, PDK_30s65509539g003, PDK_30s655095g002, PDK_30s655701g003, PDK_30s656251g001, PDK_30s656601g004, PDK_30s656691g001, PDK_30s656741g003, PDK_30s657331g002, PDK_30s658331g011, PDK_30s659921g002, PDK_30s662041g006, PDK_30s662431g003, PDK_30s662901g001, PDK_30s663191g001, PDK_30s666001g004, PDK_30s668371g001, PDK_30s669801g001, PDK_30s670321g009, PDK_30s670584g001, PDK_30s671111g002, PDK_30s672061g001, PDK_30s672271g001, PDK_30s676701g006, PDK_30s682091g002, PDK_30s682581g005, PDK_30s683351g019, PDK_30s683601g004, PDK_30s683731g006, PDK_30s687931g001, PDK_30s687931g002, PDK_30s690931g003, PDK_30s693451g001, PDK_30s698991g001, PDK_30s699351g001, PDK_30s699351g002, PDK_30s699641g001, PDK_30s700731g004, PDK_30s700961g005, PDK_30s702681g001, PDK_30s702691g008, PDK_30s702691g009, PDK_30s703111g003, PDK_30s704841g005, PDK_30s705951g008, PDK_30s708731g004, PDK_30s708801g001, PDK_30s709471g001, PDK_30s719021g007, PDK_30s720672g003, PDK_30s725201g001, PDK_30s729921g003, PDK_30s733681g002, PDK_30s735571g001, PDK_30s738631g001, PDK_30s744301g008, PDK_30s746701g006, PDK_30s759601g001, PDK_30s764621g001, PDK_30s765181g003, PDK_30s765421g002, PDK_30s766651g001, PDK_30s766981g003, PDK_30s768671g001, PDK_30s771451g002, PDK_30s775431g002, PDK_30s777631g002, PDK_30s777631g003, PDK_30s779481g002, PDK_30s783041g010, PDK_30s786671g001, PDK_30s787471g001, PDK_30s789841g002, PDK_30s790301g001, PDK_30s790671g002, PDK_30s790921g005, PDK_30s804061g001, PDK_30s804221g001, PDK_30s804221g002, PDK_30s804361g001, PDK_30s807521g001, PDK_30s808281g006, PDK_30s812421g002, PDK_30s812711g001, PDK_30s814521g004, PDK_30s818991g012, PDK_30s819712g001, PDK_30s820661g004, PDK_30s825311g002, PDK_30s826761g001, PDK_30s829541g001, PDK_30s831001g001, PDK_30s831041g013, PDK_30s831771g003, PDK_30s838741g001, PDK_30s844721g004, PDK_30s849361g002, PDK_30s849681g005, PDK_30s854261g001, PDK_30s855711g003, PDK_30s857151g002, PDK_30s858391g003, PDK_30s859351g001, PDK_30s867271g006, PDK_30s868371g002, PDK_30s870931g001, PDK_30s871421g007, PDK_30s876371g005, PDK_30s876721g003, PDK_30s876721g004, PDK_30s877611g001, PDK_30s880181g004, PDK_30s880811g002, PDK_30s884281g001, PDK_30s886402g006, PDK_30s888411g001, PDK_30s892961g001, PDK_30s893111g001, PDK_30s894571g003, PDK_30s897151g004, PDK_30s903851g003, PDK_30s915641g004, PDK_30s921201g002, PDK_30s922991g007, PDK_30s925071g008, PDK_30s925961g001, PDK_30s927861g001, PDK_30s929711g001, PDK_30s933141g001, PDK_30s934001g001, PDK_30s934101g002, PDK_30s934811g003, PDK_30s936131g003, PDK_30s942931g001, PDK_30s944491g004, PDK_30s944491g005, PDK_30s949401g001, PDK_30s949771g004, PDK_30s953961g003, PDK_30s954851g008, PDK_30s958241g001, PDK_30s960771g002, PDK_30s963741g002, PDK_30s966451g001, PDK_30s968351g001, PDK_30s971691g001, PDK_30s972411g003, PDK_30s975591g007, PDK_30s982851g001, PDK_30s982851g002, PDK_30s984851g002, PDK_30s986901g001, PDK_30s995071g001, PDK_30s995241g001, PDK_30s999931g011